Lysine biosynthesis in Candidatus Filomicrobium marinum strain Y

Genome GCF_000981545.1 (Alphaproteobacteria); 9 of 12 orthologous groups present.

- MetL1, Aspartate kinase (COG0527; EC 2.7.2.4): YBN1229_RS05715 (WP_046477336.1, 420 aa)
- Asd, Aspartate-semialdehyde dehydrogenase (COG0136; EC 1.2.1.11): YBN1229_RS04015 (WP_046479935.1, 344 aa)
- DapA, 4-hydroxy-tetrahydrodipicolinate synthase (COG0329; EC 4.3.3.7): YBN1229_RS13235 (WP_046478853.1, 296 aa)
- DapB, 4-hydroxy-tetrahydrodipicolinate reductase (COG0289; EC 1.17.1.8): YBN1229_RS04050 (WP_046476892.1, 268 aa)
- DapD, Tetrahydrodipicolinate N-succinyltransferase (COG2171; EC 2.3.1.117): YBN1229_RS06115 (WP_046477388.1, 281 aa)
- DapF, Diaminopimelate epimerase (COG0253; EC 5.1.1.7): YBN1229_RS03985 (WP_046476862.1, 287 aa)
- LysA, Diaminopimelate decarboxylase (COG0019; EC 4.1.1.20): YBN1229_RS06140 (WP_046477392.1, 424 aa), YBN1229_RS15185 (WP_046478447.1, 397 aa)
- ARO8, 2-aminoadipate aminotransferase (COG1167; EC 2.6.1.39): YBN1229_RS11075 (WP_046479240.1, 471 aa), YBN1229_RS17115 (WP_046479404.1, 456 aa)
- LysX, LysW-2-aminoadipate ligase (COG0189; EC 6.3.2.43): YBN1229_RS02715 (WP_082100991.1, 320 aa), YBN1229_RS03825 (WP_046476808.1, 316 aa), YBN1229_RS04540 (WP_046477038.1, 301 aa)
Not found in this genome: AbgB (COG1473), Lys2b (COG3320), Saccharopine reductase (COG1748)
